Purine biosynthesis in Oceanihabitans IOP 32

Genome GCF_009498295.1 (Bacteroidota); 15 of 20 orthologous groups present.

- PurF, Glutamine phosphoribosylpyrophosphate amidotransferase (COG0034; EC 2.4.2.14): FEZ18_RS07520 (WP_153267750.1, 632 aa)
- PurD, Phosphoribosylamine-glycine ligase (COG0151; EC 6.3.4.13): FEZ18_RS06245 (WP_153267523.1, 423 aa)
- PurN, Folate-dependent phosphoribosylglycinamide formyltransferase (COG0299; EC 2.1.2.2): FEZ18_RS07505 (WP_153267747.1, 190 aa)
- PurL1, Phosphoribosylformylglycinamidine (FGAM) synthase, synthetase domain (COG0046; EC 6.3.5.3): FEZ18_RS09085 (WP_153268014.1, 1251 aa)
- PurL2, Phosphoribosylformylglycinamidine (FGAM) synthase, glutamine amidotransferase domain (COG0047; EC 6.3.5.3): FEZ18_RS09085 (WP_153268014.1, 1251 aa)
- PurM, Phosphoribosylaminoimidazole (AIR) synthetase (COG0150; EC 6.3.3.1): FEZ18_RS10590 (WP_153268288.1, 392 aa)
- PurK, Phosphoribosylaminoimidazole carboxylase (NCAIR synthetase) (COG0026; EC 6.3.4.18): FEZ18_RS02740 (WP_153266905.1, 384 aa)
- PurE, Phosphoribosylcarboxyaminoimidazole (NCAIR) mutase (COG0041; EC 5.4.99.18): FEZ18_RS02745 (WP_153266906.1, 160 aa)
- PurC, Phosphoribosylaminoimidazole-succinocarboxamide (SAICAR) synthase (COG0152; EC 6.3.2.6): FEZ18_RS00055 (WP_153266414.1, 319 aa)
- PurB, Adenylosuccinate lyase (COG0015; EC 4.3.2.2): FEZ18_RS02450 (WP_153266852.1, 447 aa)
- PurH, Phosphoribosylaminoimidazolecarboxamide formyltransferase (AICAR transformylase) (COG0138; EC 2.1.2.3): FEZ18_RS02645 (WP_153266887.1, 510 aa)
- PurA, Adenylosuccinate synthase (COG0104; EC 6.3.4.4): FEZ18_RS02355 (WP_153266834.1, 424 aa)
- GuaB, IMP dehydrogenase/GMP reductase (COG0516; EC 1.1.1.205): FEZ18_RS09385 (WP_153268066.1, 490 aa)
- GuaA1, GMP synthase, glutamine amidotransferase domain (COG0518; EC 6.3.5.2): FEZ18_RS11560 (WP_153268460.1, 511 aa)
- GuaA2, GMP synthase, PP-ATPase domain/subunit (COG0519; EC 6.3.5.2): FEZ18_RS11560 (WP_153268460.1, 511 aa)
Not found in this genome: PurT (COG0027), PurU (COG0788), PurS (COG1828), PurP (COG1759), PurO (COG3363)
